A KEGG organism pathway
Organism: Thermomonas carbonis (Prokaryotes > Bacteria > other Gammaproteobacteria > Thermomonas)
The steps and any description are KEGG's general ones. This genome's genes are matched to them by orthology.

Reaction sequence 1 (genes listed for only part of it):
Step 1: Tetrahydrofolate <=> 5,10-Methylenetetrahydrofolate. 5,10-Methylenetetrahydrofolate + Glycine + H2O <=> Tetrahydrofolate + L-Serine (R00945, EC 2.1.2.1). Catalysed by glycine hydroxymethyltransferase: H9L16_07880.
Step 2: 5,10-Methylenetetrahydrofolate <=> 5,10-Methenyltetrahydrofolate. 5,10-Methylenetetrahydrofolate + NADP+ <=> 5,10-Methenyltetrahydrofolate + NADPH (R01220, EC 1.5.1.5). Catalysed by methylenetetrahydrofolate dehydrogenase (NADP+) / methenyltetrahydrofolate cyclohydrolase: folD (H9L16_13405).
Step 3: 5,10-Methenyltetrahydrofolate <=> 10-Formyltetrahydrofolate. 5,10-Methenyltetrahydrofolate + H2O <=> 10-Formyltetrahydrofolate + H+ (R01655, EC 3.5.4.9). Catalysed by methylenetetrahydrofolate dehydrogenase (NADP+) / methenyltetrahydrofolate cyclohydrolase: folD.
Step 4: 10-Formyltetrahydrofolate <=> Tetrahydrofolate. Reaction R00943. No gene is listed for this step.

Further reactions:
* 5-Methyltetrahydrofolate <=> Tetrahydrofolate. 5-Methyltetrahydrofolate + L-Homocysteine <=> Tetrahydrofolate + L-Methionine (R00946, EC 2.1.1.13). Catalysed by 5-methyltetrahydrofolate--homocysteine methyltransferase: metH (H9L16_12670), H9L16_12675.
* Tetrahydrofolate <=> 5,10-Methylenetetrahydrofolate. [Protein]-S8-aminomethyldihydrolipoyllysine + Tetrahydrofolate <=> Dihydrolipoylprotein + 5,10-Methylenetetrahydrofolate + Ammonia (R04125, EC 2.1.2.10). Catalysed by glycine cleavage system T protein (aminomethyltransferase): gcvT (H9L16_01855).
* 5,10-Methylenetetrahydrofolate <=> Dihydrofolate. dUMP + 5,10-Methylenetetrahydrofolate <=> Dihydrofolate + dTMP (R02101, EC 2.1.1.45). Catalysed by thymidylate synthase: H9L16_08745.
* Dihydrofolate <=> Tetrahydrofolate. Tetrahydrofolate + NAD+ <=> Dihydrofolate + NADH + H+ (R00936, EC 1.5.1.3). Catalysed by dihydrofolate reductase: H9L16_08755.
* Dihydrofolate <=> Tetrahydrofolate. Tetrahydrofolate + NADP+ <=> Dihydrofolate + NADPH + H+ (R00939, EC 1.5.1.3). Catalysed by dihydrofolate reductase: H9L16_08755.
* 5,10-Methylenetetrahydrofolate => 5-Methyltetrahydrofolate. 5-Methyltetrahydrofolate + NAD+ <=> 5,10-Methylenetetrahydrofolate + NADH + H+ (R07168, EC 1.5.1.54). Catalysed by methylenetetrahydrofolate reductase (NADH): metF (H9L16_01980).
* 5,10-Methenyltetrahydrofolate => Folinic acid. Folinic acid <=> 5,10-Methenyltetrahydrofolate + H2O (R02300, EC 2.1.2.10). Catalysed by glycine cleavage system T protein (aminomethyltransferase): gcvT.
* Folinic acid => 5,10-Methenyltetrahydrofolate. ATP + Folinic acid + H+ <=> ADP + Orthophosphate + 5,10-Methenyltetrahydrofolate (R02301, EC 6.3.3.2). Catalysed by 5-formyltetrahydrofolate cyclo-ligase: H9L16_02370.
* 5,10-Methenyltetrahydrofolate => Tetrahydrofolate. 5'-Phosphoribosylglycinamide + 5,10-Methenyltetrahydrofolate + H2O <=> 5'-Phosphoribosyl-N-formylglycinamide + Tetrahydrofolate (R04326, EC 2.1.2.2). Catalysed by phosphoribosylglycinamide formyltransferase 1: H9L16_01410.
* 10-Formyltetrahydrofolate => Tetrahydrofolate. 10-Formyltetrahydrofolate + H2O <=> Formate + Tetrahydrofolate (R00944, EC 3.5.1.10). Catalysed by formyltetrahydrofolate deformylase: purU (H9L16_13715).
* 10-Formyltetrahydrofolate => Tetrahydrofolate. L-Methionyl-tRNA + 10-Formyltetrahydrofolate <=> Tetrahydrofolate + N-Formylmethionyl-tRNA (R03940, EC 2.1.2.9). Catalysed by methionyl-tRNA formyltransferase: H9L16_06280.
* 10-Formyltetrahydrofolate <=> Tetrahydrofolate. 10-Formyltetrahydrofolate + 5'-Phosphoribosylglycinamide <=> Tetrahydrofolate + 5'-Phosphoribosyl-N-formylglycinamide (R04325, EC 2.1.2.2). Catalysed by phosphoribosylglycinamide formyltransferase 1: H9L16_01410.
* 10-Formyltetrahydrofolate <=> Tetrahydrofolate. 10-Formyltetrahydrofolate + 1-(5'-Phosphoribosyl)-5-amino-4-imidazolecarboxamide <=> Tetrahydrofolate + 1-(5'-Phosphoribosyl)-5-formamido-4-imidazolecarboxamide (R04560, EC 2.1.2.3). Catalysed by phosphoribosylaminoimidazolecarboxamide formyltransferase / IMP cyclohydrolase: purH (H9L16_02895).
* Folate => Tetrahydrofolate. Tetrahydrofolate + 2 NAD+ <=> Folate + 2 NADH + 2 H+ (R00937, EC 1.5.1.3). Catalysed by dihydrofolate reductase: H9L16_08755.
* Folate => Tetrahydrofolate. Tetrahydrofolate + 2 NADP+ <=> Folate + 2 NADPH + 2 H+ (R00940, EC 1.5.1.3). Catalysed by dihydrofolate reductase: H9L16_08755.
* Folate <=> Dihydrofolate. Dihydrofolate + NAD+ <=> Folate + NADH + H+ (R02235, EC 1.5.1.3). Catalysed by dihydrofolate reductase: H9L16_08755.
* Folate <=> Dihydrofolate. Dihydrofolate + NADP+ <=> Folate + NADPH + H+ (R02236, EC 1.5.1.3). Catalysed by dihydrofolate reductase: H9L16_08755.

This pathway is One carbon pool by folate - Thermomonas carbonis.
KEGG pathway tcn00670
Class: Metabolism > Metabolism of cofactors and vitamins

Modules complete in this genome:
* Tetrahydrofolate biosynthesis, GTP => THF (M00126)
* Methionine degradation (M00035)
* Cysteine biosynthesis, homocysteine + serine => cysteine (M00338)
* Glycine cleavage system (M00621)
